Arginine and proline metabolism in Mycoplasma meleagridis ATCC 25294
Subsystem of EMBL GEMs Mycoplasma meleagridis ATCC 25294, a genome-scale metabolic model of Mycoplasma meleagridis ATCC 25294. It holds 3 reactions and 2 genes.
The model file names no subsystems; reactions are grouped by the subsystem or pathway that their identifiers have in BiGG, VMH, KEGG or MetaCyc, so a group may be only a fragment of its pathway.

reaction | equation | compartment | EC | gene rule | PMID
AMPTASEPG: Aminopeptidase (pro-gly) | H2O + L-Prolinylglycine -> Glycine + L-Proline | cytosol | - | WP_046097001.1 | -
OCBT: Ornithine carbamoyltransferase | Carbamoyl phosphate + Ornithine <-> L-Citrulline + H+ + Phosphate | cytosol | 2.1.3.3 | WP_046096885.1 | -
ORNDC: Ornithine Decarboxylase | H+ + Ornithine -> CO2 + Putrescine | cytosol | 4.1.1.17 | - | -